FAD biosynthesis in Leptospira ognonensis

Class: Cofactor biosynthesis. Proteins placed by automatic annotation (unreviewed entries).

Sub-pathway: FAD from FMN
Step 1 of 1: FAD synthase (EC 2.7.7.2); riboflavin kinase (EC 2.7.1.26). Genes: EHQ58_18025 (A0A4V3JQP0)
  FMN + ATP + H(+) = FAD + diphosphate [RHEA:17237]
  riboflavin + ATP = FMN + ADP + H(+) [RHEA:14357]
